amlodipine pharmacodynamics pathway
Pan paniscus, Rat Genome Database Pathway Ontology annotations

The pathway of amlodipine-target interaction and of the biochemical or  physiological responses to drug. Amlodipine, a calcium channel blocker is used to lower blood pressure. Genetic variations can cause differences in the response of the organism to the drug.

Identifier: PW:0001661
Parent terms: is a amlodipine drug pathway
Evidence codes: ISO sequence orthology

Genes annotated directly: ISO from SMPDB (60):
- FXYD2 (FXYD domain containing ion transport regulator 2)
- PRKAR1A (protein kinase cAMP-dependent type I regulatory subunit alpha)
- SNTB1 (syntrophin beta 1)
- SLC8A1 (solute carrier family 8 member A1)
- ABCC8 (ATP binding cassette subfamily C member 8)
- ATP1A3 (ATPase Na+/K+ transporting subunit alpha 3)
- KCND3 (potassium voltage-gated channel subfamily D member 3)
- TNNC1 (troponin C1, slow skeletal and cardiac type)
- PRKACA (protein kinase cAMP-activated catalytic subunit alpha)
- CACNA2D2 (calcium voltage-gated channel auxiliary subunit alpha2delta 2)
- KCNA5 (potassium voltage-gated channel subfamily A member 5)
- TPM2 (tropomyosin 2)
- DLG1 (discs large MAGUK scaffold protein 1)
- SCN5A (sodium voltage-gated channel alpha subunit 5)
- ATP1A1 (ATPase Na+/K+ transporting subunit alpha 1)
- KCNJ5 (potassium inwardly rectifying channel subfamily J member 5)
- ATP1A2 (ATPase Na+/K+ transporting subunit alpha 2)
- ATP2A2 (ATPase sarcoplasmic/endoplasmic reticulum Ca2+ transporting 2)
- PLCB1 (phospholipase C beta 1)
- SNTA1 (syntrophin alpha 1)
- CALM1 (calmodulin 1)
- TNNI3 (troponin I3, cardiac type)
- KCNE2 (potassium voltage-gated channel subfamily E regulatory subunit 2)
- AGTR1 (angiotensin II receptor type 1)
- ATP1B3 (ATPase Na+/K+ transporting subunit beta 3)
- TPM1 (tropomyosin 1)
- CHRM2 (cholinergic receptor muscarinic 2)
- ABCC9 (ATP binding cassette subfamily C member 9)
- CACNA1G (calcium voltage-gated channel subunit alpha1 G)
- MYLK (myosin light chain kinase)
- CACNA1H (calcium voltage-gated channel subunit alpha1 H)
- ATP1B2 (ATPase Na+/K+ transporting subunit beta 2)
- KCNJ11 (potassium inwardly rectifying channel subfamily J member 11)
- KCNJ8 (potassium inwardly rectifying channel subfamily J member 8)
- KCNIP2 (potassium voltage-gated channel interacting protein 2)
- PLN (phospholamban)
- ATP1A4 (ATPase Na+/K+ transporting subunit alpha 4)
- HCN4 (hyperpolarization activated cyclic nucleotide gated potassium channel 4)
- ITPR1 (inositol 1,4,5-trisphosphate receptor type 1)
- KCNE1 (potassium voltage-gated channel subfamily E regulatory subunit 1)
- TNNI1 (troponin I1, slow skeletal type)
- KCNJ4 (potassium inwardly rectifying channel subfamily J member 4)
- KCNJ3 (potassium inwardly rectifying channel subfamily J member 3)
- TNNT1 (troponin T1, slow skeletal type)
- ALG10B (ALG10 alpha-1,2-glucosyltransferase B)
- TNNT3 (troponin T3, fast skeletal type)
- KCNQ1 (potassium voltage-gated channel subfamily Q member 1)
- KCNJ2 (potassium inwardly rectifying channel subfamily J member 2)
- ADRB1 (adrenoceptor beta 1)
- KCNK1 (potassium two pore domain channel subfamily K member 1)
- SNTB2 (syntrophin beta 2)
- ATP1B1 (ATPase Na+/K+ transporting subunit beta 1)
- TNNI2 (troponin I2, fast skeletal type)
- CACNA1C (calcium voltage-gated channel subunit alpha1 C)
- ATP1B4 (ATPase Na+/K+ transporting family member beta 4)
- KCNH2 (potassium voltage-gated channel subfamily H member 2)
- RYR2 (ryanodine receptor 2)
- TNNC2 (troponin C2, fast skeletal type)
- CACNB1 (calcium voltage-gated channel auxiliary subunit beta 1)
- TNNT2 (troponin T2, cardiac type)
